Organism: Mus musculus (translated from human by orthology)

Regulation collected from pathway and interaction resources:
1. Esr1 (Estrogen receptor) regulates transcription of [this gene product] [HTRIdb; PMID 18414489]
2. Binding partners, no direction known: Ahcyl1 [HuRI, IntAct; PMID 32296183]; Hbb-bs [HuRI, IntAct; PMID 25416956, 32296183]; Rfesd [HuRI, IntAct; PMID 25416956, 31515488, 32296183]

Target: Hbq1b
Identifier: Q3U0A6